Organism: Streptomyces cupreus. Proteins placed by automatic annotation (unreviewed entries).

Sub-pathway: (S)-ureidoglycolate from allantoate (aminidohydrolase route)
Step 1 of 1: allantoicase (EC 3.5.3.4). Genes: alc (H4N64_11410, A0A7X1J141)
  allantoate + H2O = (S)-ureidoglycolate + urea [RHEA:11016]

Pathway: (S)-allantoin degradation (nitrogen metabolism) in Streptomyces cupreus.
